Organism: Buchnera aphidicola (Anoecia oenotherae). Proteins placed by automatic annotation (unreviewed entries).

Sub-pathway: FMN from riboflavin (ATP route)
Step 1 of 1: riboflavin kinase (EC 2.7.1.26); FAD synthase (EC 2.7.7.2). Genes: D9V65_00615 (A0A4D6XQH9)
  riboflavin + ATP = FMN + ADP + H(+) [RHEA:14357]
  FMN + ATP + H(+) = FAD + diphosphate [RHEA:17237]

Pathway: FMN biosynthesis (cofactor biosynthesis) in Buchnera aphidicola (Anoecia oenotherae).
